Pyruvate metabolism in Mycobacterium asiaticum DSM 44297
Subsystem of EMBL GEMs Mycobacterium asiaticum DSM 44297, a genome-scale metabolic model of Mycobacterium asiaticum DSM 44297. It holds 12 reactions and 14 genes.
The model file names no subsystems; reactions are grouped by the subsystem or pathway that their identifiers have in BiGG, VMH, KEGG or MetaCyc, so a group may be only a fragment of its pathway.

reaction | equation | compartment | EC | gene rule | PMID
Acetate kinase | Acetate + ATP ⇌ Acetyl phosphate + ADP | cytosol | 2.7.2.15 | BST16_RS05680 | -
Phosphotransacetylase | Acetyl-CoA + Phosphate ⇌ Acetyl phosphate + CoA | cytosol | 2.3.1.8 | pta | -
Acetyl-CoA synthetase | Acetate + ATP + CoA → Acetyl-CoA + AMP + Diphosphate | cytosol | 6.2.1.1 | acs | -
Acetaldehyde dehydrogenase (acetylating) | Acetaldehyde + CoA + NAD+ ⇌ Acetyl-CoA + H+ + NADH | cytosol | 1.2.1.10 | BST16_RS12565 | -
Aldose reductase (acetol) | Acetol + H+ + NADPH → (S)-Propane-1,2-diol + NADP+ | cytosol | - | - | -
(S)-Malate:(acceptor) oxidoreductase | FAD + L-Malate → FADH2 + Oxaloacetate | cytosol | 1.1.5.4 | mqo | -
D-Lactaldehyde NAD+ oxidoreductase (glutathione-formylating) | Reduced glutathione + D-Lactaldehyde + NAD+ ⇌ H+ + (R)-S-Lactoylglutathione + NADH | cytosol | - | BST16_RS07715 or BST16_RS04560 or BST16_RS12505 | -
L LACD | L-Lactate + 2 Ferricytochrome c → Pyruvate + 2 Ferrocytochrome c C42H53FeN8O6S2 | cytosol | - | mftD | -
Pyruvate flavodoxin oxidoreductase | CoA + H+ + Pyruvate + Flavodoxin (oxidized) - obsolete → Acetyl-CoA + CO2 + Flavodoxin (reduced) - obsolete | cytosol | 1.2.7.-, 1.2.7.1 | BST16_RS00580 and BST16_RS08700 | -
Pyruvate decarboxylase | H+ + Pyruvate → Acetaldehyde + CO2 | cytosol | 4.1.1.1 | BST16_RS06825 | -
Alcohol dehydrogenase  reverse rxn  acetaldehyde   ethanol | Acetaldehyde + H+ + NADH → Ethanol + NAD+ | cytosol | 1.1.1.71 | BST16_RS21155 or BST16_RS17710 | -
Alcohol dehydrogenase (ethanol) | Ethanol + NAD+ ⇌ Acetaldehyde + H+ + NADH | cytosol | 1.1.1.71 | BST16_RS07715 or BST16_RS21155 or BST16_RS17710 or BST16_RS12505 | -